Sulfur metabolism - Salmo salar (Atlantic salmon)
KEGG pathway sasa00920
Organism: Salmo salar (Atlantic salmon) (Eukaryotes > Animals > Fishes > other Teleostei)
The steps and any description are KEGG's general ones. This genome's genes are matched to them by orthology.
Class: Metabolism > Energy metabolism

Reactions
Sulfate <=> Adenylyl sulfate. ATP + Sulfate <=> Diphosphate + Adenylyl sulfate (R00529, EC 2.7.7.4). Catalysed by 3'-phosphoadenosine 5'-phosphosulfate synthase: papss2b (100195300), 106577008, 106602291, papss1 (106610336).
Adenylyl sulfate => 3'-Phosphoadenylyl sulfate. ATP + Adenylyl sulfate <=> ADP + 3'-Phosphoadenylyl sulfate (R00509, EC 2.7.1.25). Catalysed by 3'-phosphoadenosine 5'-phosphosulfate synthase: papss2b, 106577008, 106602291, papss1.
3'-Phosphoadenylyl sulfate => Adenylyl sulfate. 3'-Phosphoadenylyl sulfate + H2O <=> Adenylyl sulfate + Orthophosphate (R00508, EC 3.1.3.7). Catalysed by 3'(2'), 5'-bisphosphate nucleotidase: 106571633, 106608184; Golgi-resident PAP phosphatase: bpnt2 (106568878).
Sulfite => Sulfate. Sulfite + Oxygen + H2O <=> Sulfate + Hydrogen peroxide (R00533, EC 1.8.3.1). Catalysed by sulfite oxidase: suox (106583282).
Hydrogen sulfide => S-Sulfanylglutathione. Hydrogen sulfide + Glutathione + Quinone <=> S-Sulfanylglutathione + Hydroquinone (R11929, EC 1.8.5.8). Catalysed by eukaryotic sulfide quinone oxidoreductase: sqor (106561757), 106584721.
S-Sulfanylglutathione => Sulfite. S-Sulfanylglutathione + Oxygen + H2O <=> Glutathione + Sulfite (R08678, EC 1.13.11.18). Catalysed by sulfur dioxygenase: ETHE1 (106582613), 106605166.
Methanethiol => Hydrogen sulfide. Methanethiol + Oxygen + H2O <=> Hydrogen sulfide + Formaldehyde + Hydrogen peroxide (R01851, EC 1.8.3.4). Catalysed by methanethiol oxidase: sbp1 (100195144), 106574568.
Thiosulfate => Sulfite. Thiosulfate + Cyanide ion <=> Sulfite + Thiocyanate (R01931, EC 2.8.1.1). Catalysed by thiosulfate/3-mercaptopyruvate sulfurtransferase: 106564391, 106590923, 106600884, 106600885.
